Oxidative phosphorylation in Nonomuraea diastatica

Class: Energy metabolism. Proteins placed by automatic annotation (unreviewed entries).

Member: cytochrome-c oxidase (EC 7.1.1.9). Genes: ctaD (E1294_33430, A0A4R4WC87), ctaD (E1294_08160, A0A4R4X0M5), ctaD (E1294_27310, A0A4V2YE12)
  4 Fe(II)-[cytochrome c] + O2 + 8 H(+)(in) = 4 Fe(III)-[cytochrome c] + 2 H2O + 4 H(+)(out) [RHEA:11436]
